# Carotenoid biosynthesis - Streptomyces gilvosporeus
KEGG pathway sgv00906
Organism: Streptomyces gilvosporeus (Prokaryotes > Bacteria > Actinomycetota > Streptomyces)
Projected from a reference pathway through KEGG orthologs, so not all of it need apply to this organism.
Class: Metabolism > Metabolism of terpenoids and polyketides

[Reactions]
- Geranylgeranyl diphosphate => Prephytoene diphosphate. 2 Geranylgeranyl diphosphate <=> Diphosphate + Prephytoene diphosphate (R02065, EC 2.5.1.32). Catalysed by 15-cis-phytoene synthase: B1H19_34400.
- Prephytoene diphosphate => 15-cis-Phytoene. Prephytoene diphosphate <=> Diphosphate + 15-cis-Phytoene (R04218, EC 2.5.1.32). Catalysed by 15-cis-phytoene synthase: B1H19_34400.
- Prephytoene diphosphate => 15-cis-Phytoene. Prephytoene diphosphate <=> all-trans-Phytoene + Diphosphate (R07270, EC 2.5.1.32). Catalysed by 15-cis-phytoene synthase: B1H19_34400.
